Organism: Physcomitrium patens
Source: MapMan bin assignment (PLAZA 5.0)

Genes assigned to this bin (5):
LOC112277794, LOC112286409, LOC112294250, Pp3c15_360, Pp3c1_24590

MapMan bin: Vesicle trafficking > post-Golgi trafficking > target membrane fusion > membrane fusion complexes > Qb-type SNARE components > NPSN-group component
Identifier: 22.3.5.1.2.4
Parent bin: Vesicle trafficking > post-Golgi trafficking > target membrane fusion > membrane fusion complexes > Qb-type SNARE components
